Fatty acid metabolism in Bambusicola thoracicus

Class: Lipid metabolism. Proteins placed by automatic annotation (unreviewed entries).

Member: palmitoyl-CoA hydrolase (EC 3.1.2.2). Genes: CIB84_006646 (A0A2P4SZS1)
  hexadecanoyl-CoA + H2O = hexadecanoate + CoA + H(+) [RHEA:16645]
  tetradecanoyl-CoA + H2O = tetradecanoate + CoA + H(+) [RHEA:40119]
  dodecanoyl-CoA + H2O = dodecanoate + CoA + H(+) [RHEA:30135]
  butanoyl-CoA + H2O = butanoate + CoA + H(+) [RHEA:40111]
Other members. Genes: CIB84_002047 (A0A2P4TCX7)
